Roseitalea-porphyridii (paromita98/RECONSTRUCTION-OF-GENOME-SCALE-METABOLIC-MODEL): catechol degradation to 2-hydroxypentadienoate I
Organism: Roseitalea porphyridii
6 reactions.

1. Catechol:oxygen 2,3-oxidoreductase(decyclizing) (rxn00587_c0), EC 1.13.11.2
   O2 + Catechol => H+ + 2-Hydroxymuconic semialdehyde  (cytosol)

2. 3-Methylcatechol:oxygen 2,3-oxidoreductase(decyclizing) (rxn02861_c0), EC 1.13.11.2
   O2 + 3-Methylcatechol => H+ + 2-Hydroxy-6-oxo-hept-2,4-dienoate  (cytosol)

3. 4-Methylcatechol:oxygen 2,3-oxidoreductase(decyclizing) (rxn03607_c0), EC 1.13.11.2
   O2 + 4-Methylcatechol => H+ + 2-Hydroxy-5-methyl-cis,cis-muconic semialdehyde  (cytosol)

4. rxn03704 (rxn03704_c0), EC 1.13.11.2
   O2 + 3-Vinylcatechol => H+ + 2-Hydroxy-6-oxoocta-2,4,7-trienoate  (cytosol)

5. rxn03706 (rxn03706_c0), EC 1.13.11.2
   O2 + 4-Chlorocatechol => H+ + 5-Chloro-2-hydroxymuconic semialdehyde  (cytosol)

6. 2,3-dihydroxybenzenesulfonate 2,3-dioxygenase (rxn07602_c0), EC 1.13.11.2
   H2O + O2 + 3-Sulfocatechol => 2 H+ + Sulfite + 2-Hydroxymuconate  (cytosol)